A KEGG organism pathway
Organism: Dickeya parazeae (Prokaryotes > Bacteria > Enterobacteria > Dickeya)
Projected from a reference pathway through KEGG orthologs, so not all of it need apply to this organism.

Reaction sequence 1:
1) 5-Phospho-alpha-D-ribose 1-diphosphate <=> 1-(5-Phospho-D-ribosyl)-ATP. 1-(5-Phospho-D-ribosyl)-ATP + Diphosphate <=> ATP + 5-Phospho-alpha-D-ribose 1-diphosphate (R01071, EC 2.4.2.17). Catalysed by ATP phosphoribosyltransferase: Dd586_2269.
2) 1-(5-Phospho-D-ribosyl)-ATP => Phosphoribosyl-AMP. 1-(5-Phospho-D-ribosyl)-ATP + H2O <=> Phosphoribosyl-AMP + Diphosphate (R04035, EC 3.6.1.31). Catalysed by phosphoribosyl-AMP cyclohydrolase / phosphoribosyl-ATP pyrophosphohydrolase: Dd586_2276.
3) Phosphoribosyl-AMP => 5-(5-Phospho-D-ribosylaminoformimino)-1-(5-phosphoribosyl)-imidazole-4-carboxamide. Phosphoribosyl-AMP + H2O <=> 5-(5-Phospho-D-ribosylaminoformimino)-1-(5-phosphoribosyl)-imidazole-4-carboxamide (R04037, EC 3.5.4.19). Catalysed by phosphoribosyl-AMP cyclohydrolase / phosphoribosyl-ATP pyrophosphohydrolase: Dd586_2276.
4) 5-(5-Phospho-D-ribosylaminoformimino)-1-(5-phosphoribosyl)-imidazole-4-carboxamide <=> N-(5'-Phospho-D-1'-ribulosylformimino)-5-amino-1-(5''-phospho-D-ribosyl)-4-imidazolecarboxamide (R04640, EC 5.3.1.16). Catalysed by phosphoribosylformimino-5-aminoimidazole carboxamide ribotide isomerase: Dd586_2274.
5) N-(5'-Phospho-D-1'-ribulosylformimino)-5-amino-1-(5''-phospho-D-ribosyl)-4-imidazolecarboxamide => D-erythro-1-(Imidazol-4-yl)glycerol 3-phosphate. N-(5'-Phospho-D-1'-ribulosylformimino)-5-amino-1-(5''-phospho-D-ribosyl)-4-imidazolecarboxamide + L-Glutamine <=> D-erythro-1-(Imidazol-4-yl)glycerol 3-phosphate + 1-(5'-Phosphoribosyl)-5-amino-4-imidazolecarboxamide + L-Glutamate (R04558, EC 4.3.2.10). Catalysed by imidazole glycerol-phosphate synthase subunit HisF: Dd586_2275; imidazole glycerol-phosphate synthase subunit HisH: Dd586_2273.
6) D-erythro-1-(Imidazol-4-yl)glycerol 3-phosphate => 3-(Imidazol-4-yl)-2-oxopropyl phosphate. D-erythro-1-(Imidazol-4-yl)glycerol 3-phosphate <=> 3-(Imidazol-4-yl)-2-oxopropyl phosphate + H2O (R03457, EC 4.2.1.19). Catalysed by imidazoleglycerol-phosphate dehydratase / histidinol-phosphatase: Dd586_2272.
7) 3-(Imidazol-4-yl)-2-oxopropyl phosphate <=> L-Histidinol phosphate. L-Histidinol phosphate + 2-Oxoglutarate <=> 3-(Imidazol-4-yl)-2-oxopropyl phosphate + L-Glutamate (R03243, EC 2.6.1.9). Catalysed by histidinol-phosphate aminotransferase: Dd586_2271, Dd586_3356.
8) L-Histidinol phosphate => L-Histidinol. L-Histidinol phosphate + H2O <=> L-Histidinol + Orthophosphate (R03013, EC 3.1.3.15). Catalysed by imidazoleglycerol-phosphate dehydratase / histidinol-phosphatase: Dd586_2272; histidinol-phosphatase: Dd586_1855; histidinol-phosphatase: Dd586_0980.
9) L-Histidinol => L-Histidinal. L-Histidinol + NAD+ <=> L-Histidinal + NADH + H+ (R03012, EC 1.1.1.23). Catalysed by histidinol dehydrogenase: Dd586_2270.
10) L-Histidinal => L-Histidine. L-Histidinal + H2O + NAD+ <=> L-Histidine + NADH + H+ (R01163, EC 1.1.1.23). Catalysed by histidinol dehydrogenase: Dd586_2270.

Reaction sequence 2:
1) L-Histidine => Urocanate. L-Histidine <=> Urocanate + Ammonia (R01168, EC 4.3.1.3). Catalysed by histidine ammonia-lyase: Dd586_2945, Dd586_2954.
2) Urocanate => 4-Imidazolone-5-propanoate. 4-Imidazolone-5-propanoate <=> Urocanate + H2O (R02914, EC 4.2.1.49). Catalysed by urocanate hydratase: Dd586_2944.
3) 4-Imidazolone-5-propanoate => N-Formimino-L-glutamate. 4-Imidazolone-5-propanoate + H2O <=> N-Formimino-L-glutamate (R02288, EC 3.5.2.7). Catalysed by imidazolonepropionase: Dd586_2961.
4) N-Formimino-L-glutamate => N-Formyl-L-glutamate. N-Formimino-L-glutamate + H2O <=> N-Formyl-L-glutamate + Ammonia (R02286, EC 3.5.3.13). Catalysed by formimidoylglutamate deiminase: Dd586_2960.
5) N-Formyl-L-glutamate => L-Glutamate. N-Formyl-L-glutamate + H2O <=> Formate + L-Glutamate (R00525, EC 3.5.1.68). Catalysed by N-formylglutamate deformylase: Dd586_2962.

Further reactions:
* L-Glutamate + L-Cysteine => gamma-L-Glutamyl-L-cysteine. ATP + L-Glutamate + L-Cysteine <=> ADP + Orthophosphate + gamma-L-Glutamyl-L-cysteine (R00894, EC 6.3.2.2). Catalysed by glutamate---cysteine ligase: Dd586_3180.
* L-Histidine => Histamine. L-Histidine <=> Histamine + CO2 (R01167, EC 4.1.1.22). Catalysed by histidine decarboxylase: Dd586_3787.

The pathway described above: Histidine metabolism - Dickeya parazeae
KEGG pathway ddc00340
Class: Metabolism > Amino acid metabolism

Modules complete in this genome:
* Histidine biosynthesis, PRPP => histidine (M00026)
* Histidine degradation, histidine => N-formiminoglutamate => glutamate (M00045)
